Organism: Profundibacter amoris BAR1, genome GCF_003544895.1 (Alphaproteobacteria); 33 of 33 orthologous groups of one pathway present.

- RplA, Ribosomal protein L1 (COG0081): BAR1_RS00500 (WP_118941202.1, 232 aa)
- RplB, Ribosomal protein L2 (COG0090): BAR1_RS00575 (WP_118941216.1, 280 aa)
- RplC, Ribosomal protein L3 (COG0087): BAR1_RS00560 (WP_118941213.1, 242 aa)
- RplD, Ribosomal protein L4 (COG0088): BAR1_RS00565 (WP_118941214.1, 206 aa)
- RplE, Ribosomal protein L5 (COG0094): BAR1_RS00620 (WP_118941225.1, 186 aa)
- RplF, Ribosomal protein L6P/L9E (COG0097): BAR1_RS00635 (WP_118941228.1, 177 aa)
- RplI, Ribosomal protein L9 (COG0359): BAR1_RS06300 (WP_118942236.1, 213 aa)
- RplJ, Ribosomal protein L10 (COG0244): BAR1_RS00505 (WP_118944286.1, 170 aa)
- RplK, Ribosomal protein L11 (COG0080): BAR1_RS00495 (WP_118941201.1, 141 aa)
- RplL, Ribosomal protein L7/L12 (COG0222): BAR1_RS00510 (WP_118941203.1, 125 aa)
- RplM, Ribosomal protein L13 (COG0102): BAR1_RS08335 (WP_118942595.1, 155 aa)
- RplN, Ribosomal protein L14 (COG0093): BAR1_RS00610 (WP_118941223.1, 122 aa)
- RplO, Ribosomal protein L15 (COG0200): BAR1_RS00665 (WP_118941234.1, 158 aa)
- RplP, Ribosomal protein L16/L10AE (COG0197): BAR1_RS00595 (WP_118941220.1, 137 aa)
- RplQ, Ribosomal protein L17 (COG0203): BAR1_RS00695 (WP_118941240.1, 140 aa)
- RplR, Ribosomal protein L18 (COG0256): BAR1_RS00640 (WP_118941229.1, 119 aa)
- RplS, Ribosomal protein L19 (COG0335): BAR1_RS16150 (WP_118943981.1, 124 aa)
- RplT, Ribosomal protein L20 (COG0292): BAR1_RS02165 (WP_118941499.1, 119 aa)
- RplU, Ribosomal protein L21 (COG0261): BAR1_RS07770 (WP_118942491.1, 245 aa)
- RplV, Ribosomal protein L22 (COG0091): BAR1_RS00585 (WP_118941218.1, 126 aa)
- RplW, Ribosomal protein L23 (COG0089): BAR1_RS00570 (WP_118941215.1, 98 aa)
- RplX, Ribosomal protein L24 (COG0198): BAR1_RS00615 (WP_118941224.1, 101 aa)
- RplY, Ribosomal protein L25 (general stress protein Ctc) (COG1825): BAR1_RS03665 (WP_118941764.1, 225 aa)
- RpmA, Ribosomal protein L27 (COG0211): BAR1_RS00520 (WP_118941205.1, 1420 aa), BAR1_RS07775 (WP_118942492.1, 89 aa)
- RpmB, Ribosomal protein L28 (COG0227): BAR1_RS13100 (WP_118943430.1, 95 aa)
- RpmC, Ribosomal protein L29 (COG0255): BAR1_RS00600 (WP_118941221.1, 68 aa)
- RpmD, Ribosomal protein L30/L7E (COG1841): BAR1_RS00650 (WP_118941231.1, 62 aa)
- RpmE, Ribosomal protein L31 (COG0254): BAR1_RS16155 (WP_118943982.1, 73 aa)
- RpmF, Ribosomal protein L32 (COG0333): BAR1_RS09545 (WP_118942808.1, 69 aa)
- RpmG, Ribosomal protein L33 (COG0267): BAR1_RS04675 (WP_011750518.1, 55 aa)
- RpmH, Ribosomal protein L34 (COG0230): BAR1_RS00855 (WP_118941270.1, 44 aa)
- RpmI, Ribosomal protein L35 (COG0291): BAR1_RS02160 (WP_118941498.1, 66 aa)
- RpmJ, Ribosomal protein L36 (COG0257): BAR1_RS02375 (WP_118941536.1, 41 aa)

Pathway or system: Ribosome 50S subunit.
